Path2Models BMID000000141850: beta-Alanine metabolism
Organism: Pseudomonas syringae pv. phaseolicola (strain 1448A / Race 6)
11 reactions and 17 genes.
The model assigns no subsystems; reactions are grouped by the KEGG pathway of their KEGG reaction, so a group may be only a fragment of its pathway. Arrows are two-way because the pipeline did not curate directions.

reaction | equation | compartment | EC | gene rule | PMID
MNXR5290_i: N-Carbamoyl-beta-alanine amidohydrolase | 2 H(+) + H2O + N-carbamoyl-beta-alaninate <-> CO(2) + beta-alanine zwitterion + NH4(+) | intracellular | 3.5.1.6 | PSPPH_4702 | -
MNXR738_i: L-Alanine:3-oxopropanoate aminotransferase | 3-oxopropanoate + L-alanine zwitterion <-> beta-alanine zwitterion + pyruvate | intracellular | 2.6.1.18 | PSPPH_4619 or PSPPH_5040 | -
MNXR32735_i: beta-alanine:2-oxoglutarate aminotransferase | 3-oxopropanoate + L-glutamate <-> beta-alanine zwitterion + 2-oxoglutarate | intracellular | 2.6.1.19, 2.6.1.55 | PSPPH_5040 or PSPPH_4619 | -
MNXR4088_i: (R)-Pantoate:beta-alanine ligase (AMP-forming) | H(+) + diphosphate(3-) + AMP + (R)-pantothenate <-> beta-alanine zwitterion + ATP + (R)-pantoate | intracellular | 6.3.2.1 | PSPPH_0853 | -
MNXR938_i: 3-aminopropanal:NAD+ oxidoreductase | H2O + 3-ammoniopropanal + NAD(+) <-> 2 H(+) + NADH(2-) + beta-alanine zwitterion | intracellular | 1.2.1.-, 1.2.1.19, 1.2.1.3, 1.2.1.5, 1.2.1.8 | PSPPH_3324 or PSPPH_3456 or PSPPH_3466 or PSPPH_4666 | -
MNXR337_i: 4-aminobutanal:NAD+ 1-oxidoreductase | H2O + 4-ammoniobutanal + NAD(+) <-> 2 H(+) + NADH(2-) + 4-aminobutanoate | intracellular | 1.2.1.-, 1.2.1.19, 1.2.1.3 | PSPPH_0215 or PSPPH_3324 or PSPPH_3456 or PSPPH_3466 or PSPPH_4666 | -
MNXR3607_i: 3-Oxopropanoate:NAD+ oxidoreductase (decarboxylating, CoA-acetylating) | CoA + 3-oxopropanoate + NAD(+) <-> NADH(2-) + CO(2) + acetyl-CoA(4-) | intracellular | 1.2.1.-, 1.2.1.18, 1.2.1.27 | PSPPH_3191 or PSPPH_4618 | -
MNXR5704_i: 3-Oxopropanoate:NADP+ oxidoreductase (decarboxylating, CoA-acetylating) | CO(2) + acetyl-CoA(4-) + NADPH <-> CoA + 3-oxopropanoate + NADP(+) | intracellular | 1.2.1.-, 1.2.1.18 | PSPPH_3191 or PSPPH_4618 | -
MNXR4895_i: S-adenosylmethioninamine:spermidine 3-aminopropyltransferase | H(+) + 5'-S-methyl-5'-thioadenosine + spermine(4+) <-> spermidine(3+) + S-adenosylmethioninaminium | intracellular | 2.5.1.16, 2.5.1.22 | PSPPH_1824 | -
MNXR55842_i: Propanoyl-CoA:(acceptor) 2,3-oxidoreductase | H(+) + propionyl-CoA(4-) + FAD <-> H(+) + FADH2 + acryloyl-CoA(4-) | intracellular | 1.3.8.7, 1.3.99.3 | PSPPH_2632 | -
MNXR4458_i: 3-Hydroxypropionyl-CoA hydro-lyase | H2O + acryloyl-CoA(4-) <-> 3-hydroxypropanoyl-CoA(4-) | intracellular | 4.2.1.116, 4.2.1.17 | PSPPH_1834 or PSPPH_2210 or PSPPH_2608 or PSPPH_3210 | -